Organism: Streptomyces triticagri. Proteins placed by automatic annotation (unreviewed entries).

Sub-pathway: D-fructose 6-phosphate from N-acetylneuraminate
Step 3 of 5: N-acylglucosamine-6-phosphate 2-epimerase (EC 5.1.3.9). Genes: DY218_02220 (A0A372MDJ0)
  an N-acyl-D-glucosamine 6-phosphate = an N-acyl-D-mannosamine 6-phosphate [RHEA:23932]
Step 5 of 5: glucosamine-6-phosphate deaminase (EC 3.5.99.6). Genes: nagB (DY218_20565, A0A372M1J1)
  alpha-D-glucosamine 6-phosphate + H2O = beta-D-fructose 6-phosphate + NH4(+) [RHEA:12172]

Pathway: N-acetylneuraminate degradation (amino-sugar metabolism) in Streptomyces triticagri.
